EMBL GEMs Halomonas aestuarii Hb3: Threonine and Lysine Metabolism
Organism: Halomonas aestuarii Hb3
12 reactions and 16 genes.
The model file names no subsystems; reactions are grouped by the subsystem or pathway that their identifiers have in BiGG, VMH, KEGG or MetaCyc, so a group may be only a fragment of its pathway.

1. Aspartate-semialdehyde dehydrogenase, EC 1.2.1.11
   L-Aspartate 4-semialdehyde + NADP+ + Phosphate <-> 4-Phospho-L-aspartate + H+ + NADPH  (cytosol)
   Genes: WP_071945637.1

2. Aspartate kinase, EC 2.7.2.4
   L-Aspartate + ATP <-> 4-Phospho-L-aspartate + ADP  (cytosol)
   Genes: WP_071943601.1 or WP_071944289.1

3. L-allo-threonine dehydrogenase, EC 1.1.1.381
   L-Allo-threonine + NADP+ <-> L-2-Amino-3-oxobutanoate + H+ + NADPH  (cytosol)
   Genes: WP_071942198.1 or WP_071945050.1

4. Dihydrodipicolinate synthase
   L-Aspartate 4-semialdehyde + Pyruvate -> 2,3-Dihydrodipicolinate + H+ + 2 H2O  (cytosol)
   Genes: WP_071944538.1

5. Dihydrodipicolinate reductase (NADPH), EC 1.3.1.26
   2,3-Dihydrodipicolinate + H+ + NADPH -> NADP+ + 2,3,4,5-Tetrahydrodipicolinate  (cytosol)
   Genes: WP_071943634.1

6. Tetrahydrodipicolinate succinylase, EC 2.3.1.117
   H2O + Succinyl-CoA + 2,3,4,5-Tetrahydrodipicolinate -> CoA + N-Succinyl-2-L-amino-6-oxoheptanedioate  (cytosol)
   Genes: WP_071944161.1

7. Succinyldiaminopimelate transaminase, EC 2.6.1.17
   2-Oxoglutarate + N-Succinyl-LL-2,6-diaminoheptanedioate <-> L-Glutamate + N-Succinyl-2-L-amino-6-oxoheptanedioate  (cytosol)
   Genes: WP_071942441.1 or WP_071944165.1

8. Homoserine kinase, EC 2.7.1.39
   ATP + L-Homoserine -> ADP + H+ + O-Phospho-L-homoserine  (cytosol)
   Genes: WP_071942780.1

9. Threonine synthase, EC 4.2.3.1
   H2O + O-Phospho-L-homoserine -> Phosphate + L-Threonine  (cytosol)
   Genes: WP_071944090.1

10. Succinyl-diaminopimelate desuccinylase, EC 3.5.1.18
   H2O + N-Succinyl-LL-2,6-diaminoheptanedioate -> LL-2,6-Diaminoheptanedioate + Succinate  (cytosol)
   Genes: WP_071944159.1 or WP_071945360.1

11. Diaminopimelate epimerase, EC 5.1.1.7
   LL-2,6-Diaminoheptanedioate <-> Meso-2,6-Diaminoheptanedioate  (cytosol)
   Genes: WP_071943570.1

12. Diaminopimelate decarboxylase, EC 4.1.1.20
   Meso-2,6-Diaminoheptanedioate + H+ -> CO2 + L-Lysine  (cytosol)
   Genes: WP_071943572.1

Genes: WP_071945637.1, WP_071943601.1, WP_071944289.1, WP_071942198.1, WP_071945050.1, WP_071943572.1, WP_071943570.1, WP_071943634.1, WP_071944538.1, WP_071942780.1, WP_071944159.1, WP_071945360.1, WP_071942441.1, WP_071944165.1, WP_071944161.1, WP_071944090.1